MapMan bin: RNA processing > organelle machinery > post-transcriptional gene expression regulation > plastidial transcript stability factor (HCF152)
Species: Vanilla planifolia
Database: MapMan bin assignment (PLAZA 5.0)
Identifier: 16.11.5.4
Parent bin: RNA processing > organelle machinery > post-transcriptional gene expression regulation

Genes assigned to this bin (1):
- HPP92_017937
